Organism: Methanobacterium lacus. Proteins placed by automatic annotation (unreviewed entries).

Sub-pathway: L-tryptophan from chorismate
Step 1 of 5: anthranilate synthase (EC 4.1.3.27). Genes: trpE (Metbo_2048, F0TBJ8)
  chorismate + L-glutamine = anthranilate + pyruvate + L-glutamate + H(+) [RHEA:21732]
Step 2 of 5: anthranilate phosphoribosyltransferase (EC 2.4.2.18). Genes: trpD (Metbo_2042, F0TBJ2)
  N-(5-phospho-beta-D-ribosyl)anthranilate + diphosphate = 5-phospho-alpha-D-ribose 1-diphosphate + anthranilate [RHEA:11768]
Step 3 of 5: phosphoribosylanthranilate isomerase (EC 5.3.1.24). Genes: trpF (Metbo_2045, F0TBJ5)
  N-(5-phospho-beta-D-ribosyl)anthranilate = 1-(2-carboxyphenylamino)-1-deoxy-D-ribulose 5-phosphate [RHEA:21540]
Step 4 of 5: indole-3-glycerol-phosphate synthase (EC 4.1.1.48). Genes: Metbo_2046 (F0TBJ6)
  1-(2-carboxyphenylamino)-1-deoxy-D-ribulose 5-phosphate + H(+) = (1S,2R)-1-C-(indol-3-yl)glycerol 3-phosphate + CO2 + H2O [RHEA:23476]
Step 5 of 5: tryptophan synthase (EC 4.2.1.20). Genes: trpB (Metbo_0070, F0T6U0), trpA (Metbo_2043, F0TBJ3), trpB (Metbo_2044, F0TBJ4)
  (1S,2R)-1-C-(indol-3-yl)glycerol 3-phosphate + L-serine = D-glyceraldehyde 3-phosphate + L-tryptophan + H2O [RHEA:10532]

Pathway: L-tryptophan biosynthesis (amino-acid biosynthesis) in Methanobacterium lacus.
